Organism: Caldicellulosiruptor saccharolyticus DSM 8903, genome GCF_000016545.1 (Clostridia); 8 of 12 orthologous groups of one pathway present.

- ModA, ABC-type molybdate transport system, periplasmic component (COG0725): CSAC_RS12425 (WP_011917956.1, 268 aa)
- ModB, ABC-type molybdate transport system, permease component (COG4149): CSAC_RS12420 (WP_011917955.1, 254 aa)
- MoaA, GTP 3',8-cyclase MoaA (COG2896; EC 4.1.99.22): CSAC_RS04955 (WP_011916537.1, 308 aa), CSAC_RS12435 (WP_011917958.1, 267 aa)
  GTP + AH2 + S-adenosyl-L-methionine = (8S)-3',8-cyclo-7,8-dihydroguanosine 5'-triphosphate + 5'-deoxyadenosine + L-methionine + A + H(+)
- MoaC, Molybdenum cofactor biosynthesis enzyme MoaC (COG0315; EC 4.6.1.17): CSAC_RS04960 (WP_011916538.1, 307 aa)
  (8S)-3',8-cyclo-7,8-dihydroguanosine 5'-triphosphate = cyclic pyranopterin phosphate + diphosphate
- MobA, Molybdopterin-guanine dinucleotide biosynthesis protein A (COG0746; EC 2.7.7.77): CSAC_RS09005 (WP_011917300.1, 199 aa), CSAC_RS11215 (WP_011917727.1, 249 aa)
  Mo-molybdopterin + GTP + H(+) = Mo-molybdopterin guanine dinucleotide + diphosphate
- ThiF, Molybdopterin biosynthesis adenylyltransferase (COG0476; EC 2.7.7.80): CSAC_RS04925 (WP_011916531.1, 226 aa), CSAC_RS08275 (WP_011917160.1, 270 aa)
  [molybdopterin-synthase sulfur-carrier protein]-C-terminal Gly-Gly + ATP + H(+) = [molybdopterin-synthase sulfur-carrier protein]-C-terminal Gly-Gly-AMP + diphosphate
- MoeA, Molybdopterin Mo-transferase (COG0303; EC 2.10.1.1): CSAC_RS04945 (WP_011916535.1, 404 aa), CSAC_RS04950 (WP_011916536.1, 387 aa)
  adenylyl-molybdopterin + molybdate = Mo-molybdopterin + AMP + H(+)
- MoaB, Molybdopterin adenylyltransferase MoaB/MogA (COG0521; EC 2.7.7.75): CSAC_RS04965 (WP_011916539.1, 164 aa)
  molybdopterin + ATP + H(+) = adenylyl-molybdopterin + diphosphate
Not found in this genome: ModC (COG4148), MoaE (COG0314), MoaD (COG1977), MobB (COG1763)

Pathway or system: Molybdopterin biosynthesis.
